Organism: Sphaerochaeta globosa str. Buddy. Proteins placed by automatic annotation (unreviewed entries).

Member: glucuronate isomerase (EC 5.3.1.12). Genes: uxaC (SpiBuddy_3012, F0RZR7)
  D-glucuronate = D-fructuronate [RHEA:13049]
  aldehydo-D-galacturonate = keto-D-tagaturonate [RHEA:27702]
Member: mannonate dehydratase (EC 4.2.1.8). Genes: SpiBuddy_2471 (F0RRM5), uxuA (SpiBuddy_2252, F0RTZ3)
  D-mannonate = 2-dehydro-3-deoxy-D-gluconate + H2O [RHEA:20097]

Pathway: pentose and glucuronate interconversion (carbohydrate metabolism) in Sphaerochaeta globosa str. Buddy.
